Organism: Rattus norvegicus (translated from human by orthology)
Evidence: text mining, prediction, high-throughput screens or automatic expansion of pathway diagrams; not curated as such by hand

Text-mined or predicted regulation:
- Transcription factors without a cited paper, each regulates transcription of [this gene product]: A0A8I5ZMQ8, Egr1 [PAZAR, DoRothEA confidence D]

Target: A0A8I6A1C5
Identifier: A0A8I6A1C5